Polypeptide chain elongation in Microchloropsis gaditana

Class: Protein biosynthesis. Proteins placed by automatic annotation (unreviewed entries).

Other members. Genes: NGATSA_3009900 (I2CNZ5)
